Vesicle trafficking > post-Golgi trafficking > vesicle tethering > TRAPP-II complex-specific components > component TRAPPC2L
Eucalyptus grandis, MapMan bin assignment (PLAZA 5.0)

Identifier: 22.3.4.6.3
Parent bin: Vesicle trafficking > post-Golgi trafficking > vesicle tethering > TRAPP-II complex-specific components

Genes assigned to this bin (1):
- LOC104418972 (trafficking protein particle complex subunit 2-like protein)
